Clusters of the STRING functional association network
Organism: Pseudomonas chlororaphis

Mixed, incl. ABC 3 transport family, and GTP cyclohydrolase I activity: AKA21494.1, AKA21496.1, AKA21497.1, AKA21498.1, folE2
Mixed, incl. CobW/HypB/UreG, nucleotide-binding domain, and Protein of unknown function (DUF3299): AKA21501.1, dksA, AKA21503.1, AKA21504.1, AKA21505.1, AKA21541.1, AKA21862.1, AKA21863.1, AKA22185.1, AKA22186.1, AKA22187.1, AKA22188.1, AKA22189.1, AKA22361.1, AKA22362.1, AKA22363.1, AKA26196.1, AKA26197.1
Mixed, incl. CobW/HypB/UreG, nucleotide-binding domain, and BetI-type transcriptional repressor, C-terminal: AKA21501.1, dksA, AKA21503.1, AKA21504.1, AKA21505.1, AKA22361.1, AKA22362.1, AKA22363.1, AKA26196.1, AKA26197.1
CobW/HypB/UreG, nucleotide-binding domain, and Prokaryotic dksA/traR C4-type zinc finger: AKA21501.1, dksA, AKA21503.1, AKA21504.1, AKA21505.1
Mixed, incl. Peptidase family M23, and Transglycosylase: AKA21500.1, AKA21552.1, AKA22466.1, AKA22772.1, AKA26341.1, AKA26855.1, AKA26971.1, AKA27084.1, AKA27091.1, AKA27168.1, AKA27169.1, AKA27170.1
Protein of unknown function (DUF3299), and MacB-like periplasmic core domain: AKA21541.1, AKA22185.1, AKA22186.1, AKA22187.1, AKA22188.1
Ami_3, and Peptidase family M23: AKA21500.1, AKA21552.1, AKA26341.1, AKA26971.1, AKA27091.1
Efflux transmembrane transporter activity, and Xenobiotic transmembrane transporter activity: AKA22497.1, AKA22498.1, AKA22499.1, AKA22500.1, AKA22501.1, AKA22875.1, AKA22876.1, AKA22967.1, AKA23551.1, macB, AKA23553.1, AKA23939.1, AKA23977.1, AKA23978.1, AKA23979.1, AKA23989.1, AKA24182.1, AKA24183.1, AKA24214.1, AKA24215.1, AKA24216.1, AKA24408.1, AKA24409.1, AKA24410.1, AKA24411.1, AKA24412.1, AKA24489.1, AKA24490.1, AKA24491.1, AKA24502.1, AKA24705.1, AKA24706.1, AKA24707.1, AKA24708.1, AKA24709.1, AKA24951.1, AKA24952.1, AKA24953.1, AKA24954.1, AKA25102.1, AKA25103.1, AKA25104.1, AKA25105.1, AKA25360.1, AKA25361.1, AKA25362.1, AKA26198.1, AKA26199.1, AKA26200.1, AKA26392.1, AKA26393.1, AKA26394.1, AKA27000.1, AKA27280.1, AKA27281.1, AKA27282.1, AKA27283.1
Efflux transmembrane transporter activity, and MMPL family: AKA22875.1, AKA22876.1, AKA22967.1, AKA23551.1, macB, AKA23553.1, AKA23939.1, AKA23977.1, AKA23978.1, AKA23979.1, AKA23989.1, AKA24182.1, AKA24183.1, AKA24214.1, AKA24215.1, AKA24216.1, AKA24408.1, AKA24409.1, AKA24410.1, AKA24411.1, AKA24412.1, AKA24489.1, AKA24490.1, AKA24491.1, AKA24502.1, AKA24705.1, AKA24706.1, AKA24707.1, AKA24708.1, AKA24709.1, AKA25102.1, AKA25103.1, AKA25104.1, AKA25105.1, AKA25360.1, AKA25361.1, AKA25362.1, AKA26198.1, AKA26199.1, AKA26200.1, AKA26392.1, AKA26393.1, AKA26394.1, AKA27000.1, AKA27280.1, AKA27281.1, AKA27282.1, AKA27283.1
Efflux transmembrane transporter activity, and MMPL family: AKA22875.1, AKA22876.1, AKA22967.1, AKA23551.1, macB, AKA23553.1, AKA23939.1, AKA23977.1, AKA23978.1, AKA23979.1, AKA23989.1, AKA24182.1, AKA24183.1, AKA24214.1, AKA24215.1, AKA24216.1, AKA24489.1, AKA24490.1, AKA24491.1, AKA24502.1, AKA24705.1, AKA24706.1, AKA24707.1, AKA24708.1, AKA24709.1, AKA25102.1, AKA25103.1, AKA25104.1, AKA25105.1, AKA25360.1, AKA25361.1, AKA25362.1, AKA26198.1, AKA26199.1, AKA26200.1, AKA26392.1, AKA26393.1, AKA26394.1, AKA27000.1, AKA27280.1, AKA27281.1, AKA27282.1, AKA27283.1
Efflux transmembrane transporter activity, and Biotin-lipoyl like: AKA22875.1, AKA22876.1, AKA22967.1, AKA23551.1, macB, AKA23553.1, AKA23939.1, AKA23977.1, AKA23978.1, AKA23979.1, AKA23989.1, AKA24182.1, AKA24183.1, AKA24214.1, AKA24215.1, AKA24216.1, AKA24489.1, AKA24490.1, AKA24491.1, AKA24502.1, AKA24705.1, AKA24706.1, AKA24707.1, AKA24708.1, AKA24709.1, AKA25360.1, AKA25361.1, AKA25362.1, AKA26198.1, AKA26199.1, AKA26200.1, AKA27000.1
Efflux transmembrane transporter activity, and Biotin-lipoyl like: AKA22875.1, AKA22876.1, AKA22967.1, AKA23551.1, macB, AKA23553.1, AKA23939.1, AKA23977.1, AKA23978.1, AKA23979.1, AKA23989.1, AKA24182.1, AKA24183.1, AKA24214.1, AKA24215.1, AKA24216.1, AKA24489.1, AKA24490.1, AKA24491.1, AKA24502.1, AKA25360.1, AKA25361.1, AKA25362.1, AKA26198.1, AKA26199.1, AKA26200.1, AKA27000.1
beta-Lactam resistance: AKA22875.1, AKA22876.1, AKA22967.1, AKA23939.1, AKA23989.1, AKA24182.1, AKA24183.1, AKA24502.1, AKA26198.1, AKA26199.1, AKA26200.1, AKA27000.1
beta-Lactam resistance: AKA24182.1, AKA24183.1, AKA26198.1, AKA26199.1, AKA26200.1
Outer membrane efflux protein: AKA22967.1, AKA23939.1, AKA23989.1, AKA24502.1, AKA27000.1
MMPL family, and Outer membrane efflux protein: AKA23977.1, AKA23978.1, AKA23979.1, AKA24214.1, AKA24215.1, AKA24216.1, AKA24489.1, AKA24490.1, AKA24491.1, AKA25360.1, AKA25361.1, AKA25362.1
Mixed, incl. MMPL family, and Palmitate: AKA24489.1, AKA24490.1, AKA24491.1, AKA25360.1, AKA25361.1, AKA25362.1
Mixed, incl. AcrB/AcrD/AcrF family, and Palmitate: AKA24705.1, AKA24706.1, AKA24707.1, AKA24708.1, AKA24709.1
Mixed, incl. AAA domain, putative AbiEii toxin, Type IV TA system, and AefR-like transcriptional repressor, C-terminal domain: AKA26392.1, AKA26393.1, AKA26394.1, AKA27280.1, AKA27281.1, AKA27282.1, AKA27283.1
Mixed, incl. Efflux pump complex, and MMPL family: AKA24408.1, AKA24409.1, AKA24410.1, AKA24411.1, AKA24412.1
Mixed, incl. AcrB/AcrD/AcrF family, and Outer membrane efflux protein: AKA22497.1, AKA22498.1, AKA22499.1, AKA22500.1, AKA22501.1
Mixed, incl. AcrB/AcrD/AcrF family, and Bacterial nucleoid: AKA24421.1, AKA25456.1, AKA25457.1, AKA25458.1, AKA25459.1
Mixed, incl. Barrel-sandwich domain of CusB or HlyD membrane-fusion, and TAM protein secretion complex: AKA22890.1, AKA23570.1, AKA23571.1, AKA23775.1, AKA23776.1, AKA23777.1, AKA23778.1, AKA23779.1, AKA23780.1, AKA23781.1, AKA25119.1, AKA25121.1, AKA25120.1, AKA25450.1, AKA25451.1, AKA25452.1, AKA27371.1, AKA27372.1, AKA27373.1
Barrel-sandwich domain of CusB or HlyD membrane-fusion, and Suppression of phagosomal maturation: AKA22890.1, AKA23570.1, AKA23571.1, AKA25119.1, AKA25121.1, AKA25120.1, AKA25450.1, AKA25451.1, AKA25452.1, AKA27371.1, AKA27372.1, AKA27373.1
Barrel-sandwich domain of CusB or HlyD membrane-fusion, and Palmitate: AKA23570.1, AKA23571.1, AKA27371.1, AKA27372.1, AKA27373.1
Mixed, incl. TAM protein secretion complex, and Acetyltransferase (GNAT) domain: AKA23775.1, AKA23776.1, AKA23777.1, AKA23778.1, AKA23779.1, AKA23780.1, AKA23781.1
Mixed, incl. Acyltransferase family, and Negative regulation of secretion: AKA22221.1, AKA22222.1, AKA22223.1, AKA22224.1, AKA22225.1
Mixed, incl. Transcriptional regulatory protein PcoR, heavy metal response, and Efflux pump complex: AKA22672.1, AKA22673.1, AKA22674.1, AKA22676.1, AKA22675.1
Mixed, incl. ABC transporter transmembrane region, and Biotin-lipoyl like: AKA22966.1, AKA22968.1, AKA22969.1, AKA23935.1, AKA23936.1, AKA23937.1, AKA23987.1, AKA23988.1, AKA23991.1, AKA23992.1, AKA24070.1, AKA24071.1, AKA24072.1, AKA24503.1, AKA24504.1, eco, nhaB, AKA24931.1, AKA24932.1, AKA25988.1, AKA25989.1, AKA25991.1, AKA25992.1, AKA25993.1, AKA27380.1, AKA27381.1, AKA27382.1, AKA27386.1, AKA27387.1, AKA27388.1
Mixed, incl. ABC transporter transmembrane region, and HlyD family secretion protein: AKA22966.1, AKA22968.1, AKA22969.1, AKA23935.1, AKA23936.1, AKA23937.1, AKA23987.1, AKA23988.1, AKA24070.1, AKA24071.1, AKA24072.1, AKA24503.1, AKA24504.1, AKA25988.1, AKA25989.1, AKA25991.1, AKA25992.1, AKA25993.1, AKA27380.1, AKA27381.1, AKA27382.1, AKA27386.1, AKA27387.1, AKA27388.1
Mixed, incl. ABC transporter transmembrane region, and LapD/MoxY periplasmic domain: AKA23935.1, AKA23936.1, AKA23937.1, AKA23987.1, AKA23988.1, AKA24503.1, AKA24504.1, AKA25988.1, AKA25989.1, AKA25991.1, AKA25992.1, AKA25993.1, AKA27380.1, AKA27381.1, AKA27382.1, AKA27386.1, AKA27387.1, AKA27388.1
Mixed, incl. LapD/MoxY periplasmic domain, and Bacterial transglutaminase-like cysteine proteinase BTLCP: AKA25988.1, AKA25989.1, AKA25991.1, AKA25992.1, AKA25993.1, AKA27380.1, AKA27381.1, AKA27382.1, AKA27386.1, AKA27387.1, AKA27388.1
Lytic endotransglycosylase activity, and Methyltransferase domain: AKA24822.1, AKA24824.1, AKA25548.1, AKA25736.1, mltG
Mixed, incl. LapD/MoxY periplasmic domain, and Bacterial transglutaminase-like cysteine proteinase BTLCP: AKA25988.1, AKA25989.1, AKA27380.1, AKA27381.1, AKA27382.1, AKA27386.1
Peptidase C39 family, and Barrel-sandwich domain of CusB or HlyD membrane-fusion: AKA23935.1, AKA23936.1, AKA23937.1, AKA24503.1, AKA24504.1
Mixed, incl. Peptidase C39 family, and Barrel-sandwich domain of CusB or HlyD membrane-fusion: AKA22966.1, AKA22968.1, AKA22969.1, AKA24070.1, AKA24071.1, AKA24072.1
Mixed, incl. Protein of unknown function (DUF1656), and Fusaric acid resistance protein-like: AKA23028.1, AKA23029.1, AKA23030.1, AKA23031.1, AKA23032.1, AKA23033.1, AKA24210.1, AKA24211.1, AKA24212.1, AKA24213.1, AKA25839.1, AKA25984.1, AKA27355.1, AKA27356.1, AKA27357.1, AKA27358.1, AKA27359.1, AKA27360.1, AKA27361.1, AKA27362.1
Mixed, incl. Fusaric acid resistance protein-like, and Protein of unknown function (DUF1656): AKA24210.1, AKA24211.1, AKA24212.1, AKA24213.1, AKA25839.1, AKA25984.1, AKA27355.1, AKA27356.1, AKA27357.1, AKA27358.1, AKA27359.1, AKA27360.1, AKA27361.1, AKA27362.1
Mixed, incl. Protein of unknown function (DUF1656), and Fusaric acid resistance protein-like: AKA27356.1, AKA27357.1, AKA27358.1, AKA27359.1, AKA27360.1
Mixed, incl. Fusaric acid resistance protein-like, and Chloride transport: AKA24210.1, AKA24211.1, AKA24212.1, AKA24213.1, AKA25839.1, AKA25984.1
